Coenzyme metabolism > phylloquinone biosynthesis > 1,4-dihydroxy-2-naphtoate-phytyltransferase (MenA/ABC4)
Digitaria exilis, MapMan bin assignment (PLAZA 5.0)

Identifier: 7.14.7
Parent bin: Coenzyme metabolism > phylloquinone biosynthesis

Genes assigned to this bin (2):
- Dexi9A01G0044680
- Dexi9B01G0043950
